Protein modification > lipidation > glycophosphatidylinositol (GPI) anchor addition > GPI pre-assembly > mannosyltransferase-I complex > alpha-1,4-mannosyltransferase component PIG-M
Arabidopsis thaliana, MapMan bin assignment (PLAZA 5.0)

Identifier: 18.3.4.1.3.1
Parent bin: Protein modification > lipidation > glycophosphatidylinositol (GPI) anchor addition > GPI pre-assembly > mannosyltransferase-I complex

Genes assigned to this bin (1):
- PNT1 (mannosyltransferase family protein)
